Organism: Paenibacillus xylanilyticus. Proteins placed by automatic annotation (unreviewed entries).

Sub-pathway: D-glyceraldehyde 3-phosphate and glycerone phosphate from D-tagatose 6-phosphate
Step 1 of 2: tagatose-6-phosphate kinase (EC 2.7.1.144). Genes: pfkB (HP552_33795, A0A7Y6C5F9)
  D-tagatofuranose 6-phosphate + ATP = D-tagatofuranose 1,6-bisphosphate + ADP + H(+) [RHEA:12420]

Pathway: D-tagatose 6-phosphate degradation (carbohydrate metabolism) in Paenibacillus xylanilyticus.
